EMBL GEMs Desulfovibrio fairfieldensis CCUG 45958: Histidine metabolism
Organism: Desulfovibrio fairfieldensis CCUG 45958
10 reactions and 12 genes.
The model file names no subsystems; reactions are grouped by the subsystem or pathway that their identifiers have in BiGG, VMH, KEGG or MetaCyc, so a group may be only a fragment of its pathway.

- ATP + Alpha-D-Ribose 5-phosphate ⇌ AMP + H+ + 5-Phospho-alpha-D-ribose 1-diphosphate in the cytosol. Phosphoribosylpyrophosphate synthetase (EC 2.7.6.1), encoded by WP_008684369.1.
- ATP + 5-Phospho-alpha-D-ribose 1-diphosphate → Diphosphate + 1-(5-Phosphoribosyl)-ATP in the cytosol. ATP phosphoribosyltransferase (EC 2.4.2.17), encoded by WP_062253494.1.
- H2O + 1-(5-Phosphoribosyl)-ATP → H+ + Diphosphate + 1-(5-Phosphoribosyl)-AMP in the cytosol. Phosphoribosyl-ATP pyrophosphatase (EC 3.6.1.31), encoded by WP_062253493.1.
- H2O + 1-(5-Phosphoribosyl)-AMP → 1-(5-Phosphoribosyl)-5-[(5-phosphoribosylamino)methylideneamino]imidazole-4-carboxamide in the cytosol. Phosphoribosyl-AMP cyclohydrolase (EC 3.5.4.19), encoded by WP_062253493.1.
- 1-(5-Phosphoribosyl)-5-[(5-phosphoribosylamino)methylideneamino]imidazole-4-carboxamide ⇌ 5-[(5-phospho-1-deoxyribulos-1-ylamino)methylideneamino]-1-(5-phosphoribosyl)imidazole-4-carboxamide in the cytosol. 1-(5-phosphoribosyl)-5-[(5-phosphoribosylamino)methylideneamino)imidazole-4-carboxamide isomerase (EC 5.3.1.16), encoded by WP_009302009.1.
- L-Glutamine + 5-[(5-phospho-1-deoxyribulos-1-ylamino)methylideneamino]-1-(5-phosphoribosyl)imidazole-4-carboxamide → 5-Amino-1-(5-Phospho-D-ribosyl)imidazole-4-carboxamide + D-erythro-1-(Imidazol-4-yl)glycerol 3-phosphate + L-Glutamate + H+ in the cytosol. Imidazole-glycerol-3-phosphate synthase (EC 4.1.3.-), encoded by WP_008682777.1 or WP_062254211.1 or (WP_008682777.1 and WP_062254211.1).
- D-erythro-1-(Imidazol-4-yl)glycerol 3-phosphate → H2O + 3-(Imidazol-4-yl)-2-oxopropyl phosphate in the cytosol. Imidazoleglycerol-phosphate dehydratase (EC 4.2.1.19), encoded by WP_062252979.1.
- L-Glutamate + 3-(Imidazol-4-yl)-2-oxopropyl phosphate → 2-Oxoglutarate + L-Histidinol phosphate in the cytosol. Histidinol-phosphate transaminase (EC 2.6.1.9), encoded by WP_062253183.1.
- H2O + L-Histidinol phosphate → L-Histidinol + Phosphate in the cytosol. Histidinol-phosphatase (EC 3.1.3.15), encoded by WP_062252093.1 or WP_062252979.1 or WP_062253295.1.
- H2O + L-Histidinol + 2 NAD+ → 3 H+ + L-Histidine + 2 NADH in the cytosol. Histidinol dehydrogenase (EC 1.1.1.23), encoded by WP_062252314.1 or WP_062252936.1.